L-phenylalanine biosynthesis in Martinezella paranaensis

Class: Amino-acid biosynthesis. Proteins placed by automatic annotation (unreviewed entries).

Sub-pathway: phenylpyruvate from prephenate
Step 1 of 1: prephenate dehydratase (EC 4.2.1.51). Genes: GGD50_006174 (A0A7W8XXU5)
  prephenate + H(+) = 3-phenylpyruvate + CO2 + H2O [RHEA:21648]
